Archaeal ribosomal proteins in Candidatus Micrarchaeota archaeon

Genome GCA_021654395.1 (Other_Archaea); 24 of 33 orthologous groups present.

- Rpl7Ae, Ribosomal protein L7Ae (RNA K-turn-binding protein) (COG1358): ARM1_0142 (BCS90685.1, 123 aa)
- RPP1A, Ribosomal protein L12E/L44/L45/RPP1/RPP2 (COG2058): ARM1_0073 (BCS90616.1, 99 aa)
- RPL14A, Ribosomal protein L14E/L6E/L27E (COG2163): ARM1_0463 (BCS91006.1, 73 aa)
- RPL15A, Ribosomal protein L15E (COG1632): ARM1_0279 (BCS90822.1, 170 aa)
- RPL18A, Ribosomal protein L18E (COG1727): ARM1_0164 (BCS90707.1, 121 aa)
- RPL19A, Ribosomal protein L19E (COG2147): ARM1_0085 (BCS90628.1, 157 aa)
- RPL21A, Ribosomal protein L21E (COG2139): ARM1_0842 (BCS91385.1, 94 aa)
- RPL24A, Ribosomal protein L24E (COG2075): ARM1_0144 (BCS90687.1, 54 aa)
- RPL30E, Ribosomal protein L30E (COG1911): ARM1_0725 (BCS91268.1, 98 aa)
- RPL31A, Ribosomal protein L31E (COG2097): ARM1_0035 (BCS90578.1, 149 aa)
- Rpl32e, Ribosomal protein L32E (COG1717): ARM1_0086 (BCS90629.1, 120 aa)
- RPL34A, Ribosomal protein L34E (COG2174): ARM1_0465 (BCS91008.1, 107 aa)
- RPL43A, Ribosomal protein L37AE/L43A (COG1997): ARM1_0190 (BCS90733.1, 81 aa)
- RPL40A, Ribosomal protein L40E (COG1552): ARM1_0548 (BCS91091.1, 50 aa)
- RPL42A, Ribosomal protein L44E (COG1631): ARM1_0252 (BCS90795.1, 95 aa)
- RPS3A, Ribosomal protein S3AE (COG1890): ARM1_0382 (BCS90925.1, 189 aa)
- RPS4A, Ribosomal protein S4E (COG1471): ARM1_0091 (BCS90634.1, 224 aa)
- RPS6A, Ribosomal protein S6E (S10) (COG2125): ARM1_0058 (BCS90601.1, 125 aa)
- RPS8A, Ribosomal protein S8E (COG2007): ARM1_0112 (BCS90655.1, 133 aa)
- RPS19A, Ribosomal protein S19E (S16A) (COG2238): ARM1_0038 (BCS90581.1, 141 aa)
- RPS24A, Ribosomal protein S24E (COG2004): ARM1_0780 (BCS91323.1, 105 aa)
- RPS26B, Ribosomal protein S26e (COG4830): ARM1_0838 (BCS91381.1, 75 aa)
- RPS27ae, Ribosomal protein S27AE (COG1998): ARM1_0779 (BCS91322.1, 65 aa)
- RPS28A, Ribosomal protein S28E/S33 (COG2053): ARM1_0143 (BCS90686.1, 73 aa)
Not found in this genome: RPL13 (COG4352), RPL20A (COG2157), Rpl35A (COG2451), RPL37A (COG2126), RPL39 (COG2167), RPS17A (COG1383), RPS25 (COG4901), RPS27A (COG2051), RPS30 (COG4919)
